A KEGG organism pathway
Organism: Mannheimia pernigra 17CN0883 (Prokaryotes > Bacteria > other Gammaproteobacteria > Mannheimia)
Derived from the reference map by orthology, which does not show that the pathway is active here.

## Reaction sequence 1 (genes listed for only part of it)
1. D-Glyceraldehyde 3-phosphate + Pyruvate <=> 1-Deoxy-D-xylulose 5-phosphate. Pyruvate + D-Glyceraldehyde 3-phosphate <=> 1-Deoxy-D-xylulose 5-phosphate + CO2 (R05636, EC 2.2.1.7). Catalysed by 1-deoxy-D-xylulose-5-phosphate synthase: dxs (HV560_05150).
2. 1-Deoxy-D-xylulose 5-phosphate => 2-C-Methyl-D-erythritol 4-phosphate. 2-C-Methyl-D-erythritol 4-phosphate + NADP+ <=> 1-Deoxy-D-xylulose 5-phosphate + NADPH + H+ (R05688, EC 1.1.1.267). Catalysed by 1-deoxy-D-xylulose-5-phosphate reductoisomerase: ispC (HV560_06445).
3. 2-C-Methyl-D-erythritol 4-phosphate => 4-(Cytidine 5'-diphospho)-2-C-methyl-D-erythritol. 2-C-Methyl-D-erythritol 4-phosphate + CTP <=> 4-(Cytidine 5'-diphospho)-2-C-methyl-D-erythritol + Diphosphate (R05633, EC 2.7.7.60). Catalysed by 2-C-methyl-D-erythritol 4-phosphate cytidylyltransferase: ispD (HV560_06825).
4. 4-(Cytidine 5'-diphospho)-2-C-methyl-D-erythritol => 2-Phospho-4-(cytidine 5'-diphospho)-2-C-methyl-D-erythritol. 4-(Cytidine 5'-diphospho)-2-C-methyl-D-erythritol + ATP <=> 2-Phospho-4-(cytidine 5'-diphospho)-2-C-methyl-D-erythritol + ADP (R05634, EC 2.7.1.148). Catalysed by 4-diphosphocytidyl-2-C-methyl-D-erythritol kinase: ispE (HV560_09540).
5. 2-Phospho-4-(cytidine 5'-diphospho)-2-C-methyl-D-erythritol => 2-C-Methyl-D-erythritol 2,4-cyclodiphosphate. 2-Phospho-4-(cytidine 5'-diphospho)-2-C-methyl-D-erythritol <=> 2-C-Methyl-D-erythritol 2,4-cyclodiphosphate + CMP (R05637, EC 4.6.1.12). Catalysed by 2-C-methyl-D-erythritol 2,4-cyclodiphosphate synthase: ispF (HV560_06820).
6. 2-C-Methyl-D-erythritol 2,4-cyclodiphosphate => 1-Hydroxy-2-methyl-2-butenyl 4-diphosphate. 2-C-Methyl-D-erythritol 2,4-cyclodiphosphate + 2 Reduced ferredoxin <=> 1-Hydroxy-2-methyl-2-butenyl 4-diphosphate + H2O + 2 Oxidized ferredoxin (R08689, EC 1.17.7.1). Catalysed by (E)-4-hydroxy-3-methylbut-2-enyl-diphosphate synthase: ispG (HV560_00030). Alternatively: 1-Hydroxy-2-methyl-2-butenyl 4-diphosphate + H2O + Oxidized flavodoxin <=> 2-C-Methyl-D-erythritol 2,4-cyclodiphosphate + Reduced flavodoxin (R10859, EC 1.17.7.3). Catalysed by (E)-4-hydroxy-3-methylbut-2-enyl-diphosphate synthase: ispG.
7. 1-Hydroxy-2-methyl-2-butenyl 4-diphosphate => Isopentenyl diphosphate. 1-Hydroxy-2-methyl-2-butenyl 4-diphosphate + 2 Reduced ferredoxin + 2 H+ <=> Isopentenyl diphosphate + 2 Oxidized ferredoxin + H2O (R05884, EC 1.17.7.4). Catalysed by 4-hydroxy-3-methylbut-2-en-1-yl diphosphate reductase: ispH (HV560_01490).
8. Isopentenyl diphosphate <=> Dimethylallyl diphosphate. Reaction R01123. No gene is listed for this step.

## Reaction sequence 2 (genes listed for only part of it)
1. Dimethylallyl diphosphate + Isopentenyl diphosphate => Geranyl diphosphate. Dimethylallyl diphosphate + Isopentenyl diphosphate <=> Diphosphate + Geranyl diphosphate (R01658, EC 2.5.1.1). Catalysed by farnesyl diphosphate synthase: ispA (HV560_08645).
2. Geranyl diphosphate + Isopentenyl diphosphate => trans,trans-Farnesyl diphosphate. Geranyl diphosphate + Isopentenyl diphosphate <=> Diphosphate + trans,trans-Farnesyl diphosphate (R02003, EC 2.5.1.10). Catalysed by farnesyl diphosphate synthase: ispA.
3. trans,trans-Farnesyl diphosphate + Isopentenyl diphosphate => Geranylgeranyl diphosphate. Reaction R02061. No gene is listed for this step.

## Further reactions
* trans-Anhydromevalonate 5-phosphate => Isopentenyl phosphate. trans-Anhydromevalonate 5-phosphate <=> Isopentenyl phosphate + CO2 (R12895, EC 4.1.1.126). Catalysed by flavin prenyltransferase: HV560_07880.
* 1-Hydroxy-2-methyl-2-butenyl 4-diphosphate => Dimethylallyl diphosphate. Dimethylallyl diphosphate + 2 Oxidized ferredoxin + H2O <=> 1-Hydroxy-2-methyl-2-butenyl 4-diphosphate + 2 Reduced ferredoxin + 2 H+ (R08210, EC 1.17.7.4). Catalysed by 4-hydroxy-3-methylbut-2-en-1-yl diphosphate reductase: ispH.
* trans,trans-Farnesyl diphosphate => di-trans,poly-cis-Undecaprenyl diphosphate. trans,trans-Farnesyl diphosphate + 8 Isopentenyl diphosphate <=> di-trans,poly-cis-Undecaprenyl diphosphate + 8 Diphosphate (R06447, EC 2.5.1.31). Catalysed by undecaprenyl diphosphate synthase: uppS (HV560_06775).
* trans,trans-Farnesyl diphosphate => all-trans-Octaprenyl diphosphate. trans,trans-Farnesyl diphosphate + 5 Isopentenyl diphosphate <=> all-trans-Octaprenyl diphosphate + 5 Diphosphate (R09248, EC 2.5.1.90). Catalysed by octaprenyl-diphosphate synthase: ispB (HV560_00760).

Name of this pathway: Terpenoid backbone biosynthesis - Mannheimia pernigra 17CN0883
KEGG pathway mpeg00900
Class: Metabolism > Metabolism of terpenoids and polyketides

Terpenoids, also known as isoprenoids, are a large class of natural products consisting of isoprene (C5) units. There are two biosynthetic pathways, the mevalonate pathway and the non-mevalonate pathway or the MEP/DOXP pathway, for the terpenoid building blocks: isopentenyl diphosphate (IPP) and dimethylallyl diphosphate (DMAPP). The action of prenyltransferases then generates higher-order building blocks: geranyl diphosphate (GPP), farsenyl diphosphate (FPP), and geranylgeranyl diphosphate (GGPP), which are the precursors of monoterpenoids (C10), sesquiterpenoids (C15), and diterpenoids (C20), respectively. Condensation of these building blocks gives rise to the precursors of sterols (C30) and carotenoids (C40). The MEP/DOXP pathway is absent in higher animals and fungi, but in green plants the MEP/DOXP and mevalonate pathways co-exist in separate cellular compartments. The MEP/DOXP pathway, operating in the plastids, is responsible for the formation of essential oil monoterpenes and linalyl acetate, some sesquiterpenes, diterpenes, and carotenoids and phytol. The mevalonate pathway, operating in the cytosol, gives rise to triterpenes, sterols, and most sesquiterpenes.
